1-deoxy-D-xylulose 5-phosphate biosynthesis in Geoalkalibacter subterraneus

Class: Metabolic intermediate biosynthesis. Proteins placed by automatic annotation (unreviewed entries).

Sub-pathway: 1-deoxy-D-xylulose 5-phosphate from D-glyceraldehyde 3-phosphate and pyruvate
Step 1 of 1: 1-deoxy-D-xylulose-5-phosphate synthase (EC 2.2.1.7). Genes: dxs (GSUB_06155, A0A0B5FDI6)
  D-glyceraldehyde 3-phosphate + pyruvate + H(+) = 1-deoxy-D-xylulose 5-phosphate + CO2 [RHEA:12605]
